L-phenylalanine biosynthesis in Aquimarina algiphila

Class: Amino-acid biosynthesis. Proteins placed by automatic annotation (unreviewed entries).

Sub-pathway: phenylpyruvate from prephenate
Step 1 of 1: prephenate dehydratase (EC 4.2.1.51). Genes: FOF46_06495 (A0A554VNJ0)
  prephenate + H(+) = 3-phenylpyruvate + CO2 + H2O [RHEA:21648]
